# Monobactam biosynthesis - Bradyrhizobium pachyrhizi
KEGG pathway bpah00261
Organism: Bradyrhizobium pachyrhizi (Prokaryotes > Bacteria > Alphaproteobacteria > Bradyrhizobium)
Projected from a reference pathway through KEGG orthologs, so not all of it need apply to this organism.
Class: Metabolism > Biosynthesis of other secondary metabolites

Reactions:
- L-Aspartate => 4-Phospho-L-aspartate. ATP + L-Aspartate <=> ADP + 4-Phospho-L-aspartate (R00480, EC 2.7.2.4). Catalysed by aspartate kinase: QA639_27055, QA639_40945.
- Sulfate => Adenylyl sulfate. ATP + Sulfate <=> Diphosphate + Adenylyl sulfate (R00529, EC 2.7.7.4). Catalysed by bifunctional enzyme CysN/CysC: cysC (QA639_38300); sulfate adenylyltransferase subunit 2: cysD (QA639_33090), cysD (QA639_38295).
- Pyruvate + L-Aspartate 4-semialdehyde => (2S,4S)-4-Hydroxy-2,3,4,5-tetrahydrodipicolinate. L-Aspartate 4-semialdehyde + Pyruvate <=> (2S,4S)-4-Hydroxy-2,3,4,5-tetrahydrodipicolinate + H2O (R10147, EC 4.3.3.7). Catalysed by 4-hydroxy-tetrahydrodipicolinate synthase: dapA (QA639_32220), QA639_07755, QA639_08575, QA639_20810, dapA (QA639_24845), QA639_25830.
- (2S,4S)-4-Hydroxy-2,3,4,5-tetrahydrodipicolinate => 2,3,4,5-Tetrahydrodipicolinate. 2,3,4,5-Tetrahydrodipicolinate + NAD+ + H2O <=> (2S,4S)-4-Hydroxy-2,3,4,5-tetrahydrodipicolinate + NADH + H+ (R04198, EC 1.17.1.8). Catalysed by 4-hydroxy-tetrahydrodipicolinate reductase: dapB (QA639_00790).
- (2S,4S)-4-Hydroxy-2,3,4,5-tetrahydrodipicolinate => 2,3,4,5-Tetrahydrodipicolinate. 2,3,4,5-Tetrahydrodipicolinate + NADP+ + H2O <=> (2S,4S)-4-Hydroxy-2,3,4,5-tetrahydrodipicolinate + NADPH + H+ (R04199, EC 1.17.1.8). Catalysed by 4-hydroxy-tetrahydrodipicolinate reductase: dapB.

Other genes on the map:
- QA639_01860: aspartate-semialdehyde dehydrogenase [K00133; EC 1.2.1.11]
- QA639_22300: aspartate-semialdehyde dehydrogenase [K00133; EC 1.2.1.11]
